EMBL GEMs Streptomyces scabiei 87 22: Transport, Outer Membrane Porin
Organism: Streptomyces scabiei 87 22
98 reactions and 2 genes.
The model file names no subsystems; reactions are grouped by the subsystem or pathway that their identifiers have in BiGG, VMH, KEGG or MetaCyc, so a group may be only a fragment of its pathway.

1. 23cAMP transport via diffusion (extracellular to periplasm) (23CAMPtex)
   2',3'-Cyclic AMP [extracellular space] <=> 2',3'-Cyclic AMP [periplasm]

2. 23cCMP transport via diffusion (extracellular to periplasm) (23CCMPtex)
   2',3'-Cyclic CMP [extracellular space] <=> 2',3'-Cyclic CMP [periplasm]

3. 23cGMP transport via diffusion (extracellular to periplasm) (23CGMPtex)
   2',3'-Cyclic GMP [extracellular space] <=> 2',3'-Cyclic GMP [periplasm]

4. 23cUMP transport via diffusion (extracellular to periplasm) (23CUMPtex)
   2',3'-Cyclic UMP [extracellular space] <=> 2',3'-Cyclic UMP [periplasm]

5. 3 hydroxyphenylacetic acid transport via diffusion extracellular to periplasm (3hoxpactex)
   3 Hydroxyphenylacetic acid [extracellular space] <=> 3 Hydroxyphenylacetic acid [periplasm]
   Genes: WP_013003317.1

6. 4-aminobutyrate transport via diffusion (extracellular to periplasm) (ABUTtex)
   4-Aminobutanoate [extracellular space] <=> 4-Aminobutanoate [periplasm]

7. Acetate transport via diffusion (extracellular to periplasm) (ACtex)
   Acetate [extracellular space] <=> Acetate [periplasm]
   Genes: ACSCB3_RS28595

8. Adenine transport via diffusion (extracellular to periplasm) (ADEtex)
   Adenine [extracellular space] <=> Adenine [periplasm]

9. Agmatine transport via diffusion (extracellular to periplasm) (AGMtex)
   Agmatine [extracellular space] <=> Agmatine [periplasm]

10. L-alanine transport via diffusion (extracellular to periplasm) (ALAtex)
   L-Alanine [extracellular space] <=> L-Alanine [periplasm]

11. Allantoin transport via diffusion (extracellular to periplasm) (ALLTNtex)
   Allantoin [extracellular space] <=> Allantoin [periplasm]

12. AMP transport via diffusion (extracellular to periplasm) (AMPtex)
   AMP [extracellular space] <=> AMP [periplasm]

13. GlcNAc-anhMurNAc transport via diffusion (extracellular to periplasm) (ANHGMtex)
   N-Acetyl-D-glucosamine(anhydrous)N-Acetylmuramic acid [extracellular space] <=> N-Acetyl-D-glucosamine(anhydrous)N-Acetylmuramic acid [periplasm]

14. Arsenite transport via diffusion (extracellular to periplasm) (ASO3tex)
   Arsenite [extracellular space] <=> Arsenite [periplasm]

15. L-aspartate transport via diffusion (extracellular to periplasm) (ASPtex)
   L-Aspartate [extracellular space] <=> L-Aspartate [periplasm]

16. Beta-alanine transport via diffusion (extracellular to periplasm) (BALAtex)
   Beta-Alanine [extracellular space] <=> Beta-Alanine [periplasm]

17. Butanesulfonate transport via diffusion (extracellular to periplasm) (BUTSO3tex)
   Butanesulfonate [extracellular space] <=> Butanesulfonate [periplasm]
   Genes: ACSCB3_RS28595

18. Butyrate transport via diffusion (extracellular to periplasm) (BUTtex)
   Butyrate (n-C4:0) [extracellular space] <=> Butyrate (n-C4:0) [periplasm]
   Genes: ACSCB3_RS28595

19. Calcium (Ca+2) transport via diffusion (extracellular to periplasm) (CA2tex), EC 3.6.3.8
   Calcium [extracellular space] <=> Calcium [periplasm]
   Genes: ACSCB3_RS28595

20. Cadmium (Cd+2) transport via diffusion (extracellular to periplasm) (CD2tex)
   Cadmium [extracellular space] <=> Cadmium [periplasm]
   Genes: ACSCB3_RS28595

21. L-Cysteinylglycine transport via diffusion (extracellular to periplasm) (CGLYtex)
   Cys-Gly [extracellular space] <=> Cys-Gly [periplasm]

22. Chitobiose transport via diffusion (extracellular to periplasm) (CHTBStex)
   N,N'-diacetylchitobiose [extracellular space] <=> N,N'-diacetylchitobiose [periplasm]

23. Citrate transport via diffusion (extracellular to periplasm) (CITtex)
   Citrate [extracellular space] <=> Citrate [periplasm]

24. Cellobiose transport transport via diffusion extracellular to periplasm (CLBtex)
   Cellobiose [extracellular space] <=> Cellobiose [periplasm]
   Genes: WP_013003317.1

25. Cellobiose transport via permease (CLBtpp)
   Cellobiose [periplasm] => Cellobiose [cytosol]

26. Chloride (Cl-1) transport via diffusion (extracellular to periplasm) (CLtex)
   Chloride [extracellular space] <=> Chloride [periplasm]
   Genes: ACSCB3_RS28595

27. CMP transport via diffusion (extracellular to periplasm) (CMPtex)
   CMP [extracellular space] <=> CMP [periplasm]

28. CO2 transport via diffusion (extracellular to periplasm) (CO2tex)
   CO2 [extracellular space] <=> CO2 [periplasm]
   Genes: ACSCB3_RS28595

29. Cobalt (Co+2) transport via diffusion (extracellular to periplasm) (COBALT2tex)
   Co2+ [extracellular space] <=> Co2+ [periplasm]
   Genes: ACSCB3_RS28595

30. Copper (Cu+2) transport via diffusion (extracellular to periplasm) (CU2tex)
   Cu2+ [extracellular space] <=> Cu2+ [periplasm]
   Genes: ACSCB3_RS28595

31. Copper (Cu+1) transport via diffusion (extracellular to periplasm) (CUtex)
   Cu+ [extracellular space] <=> Cu+ [periplasm]
   Genes: ACSCB3_RS28595

32. Cytidine transport via diffusion (extracellular to periplasm) (CYTDtex)
   Cytidine [extracellular space] <=> Cytidine [periplasm]

33. DAMP transport via diffusion (extracellular to periplasm) (DAMPtex)
   DAMP [extracellular space] <=> DAMP [periplasm]

34. D-arabinose transport via diffusion (extracellular to periplasm) (DARBtex)
   D Arabinose [extracellular space] <=> D Arabinose [periplasm]
   Genes: WP_013003317.1

35. Decanoate transport via diffusion (extracellular to periplasm) (DCAtex)
   Decanoate (n-C10:0) [extracellular space] <=> Decanoate (n-C10:0) [periplasm]

36. DCMP transport via diffusion (extracellular to periplasm) (DCMPtex)
   DCMP [extracellular space] <=> DCMP [periplasm]

37. DGMP transport via diffusion (extracellular to periplasm) (DGMPtex)
   DGMP [extracellular space] <=> DGMP [periplasm]

38. Deoxyguanosine transport via diffusion (extracellular to periplasm) (DGSNtex)
   Deoxyguanosine [extracellular space] <=> Deoxyguanosine [periplasm]

39. D-serine transport via diffusion (extracellular to periplasm) (DSERtex)
   D-Serine [extracellular space] <=> D-Serine [periplasm]

40. DTMP transport via diffusion (extracellular to periplasm) (DTMPtex)
   DTMP [extracellular space] <=> DTMP [periplasm]

41. Ethanesulfonate transport via diffusion (extracellular to periplasm) (ETHSO3tex)
   Ethanesulfonate [extracellular space] <=> Ethanesulfonate [periplasm]
   Genes: ACSCB3_RS28595

42. Ethanol transport via diffusion (extracellular to periplasm) (ETOHtex)
   Ethanol [extracellular space] <=> Ethanol [periplasm]
   Genes: ACSCB3_RS28595

43. Iron (II) transport via diffusion (extracellular to periplasm) (FE2tex)
   Fe2+ [extracellular space] <=> Fe2+ [periplasm]
   Genes: ACSCB3_RS28595

44. Iron (III) transport via diffusion (extracellular to periplasm) (FE3tex)
   Fe3+ [extracellular space] <=> Fe3+ [periplasm]
   Genes: ACSCB3_RS28595

45. Formate transport via diffusion (extracellular to periplasm) (FORtex)
   Formate [extracellular space] <=> Formate [periplasm]
   Genes: ACSCB3_RS28595

46. Fumarate transport via diffusion (extracellular to periplasm) (FUMtex)
   Fumarate [extracellular space] <=> Fumarate [periplasm]

47. D-galacturonate transport via diffusion (extracellular to periplasm) (GALURtex)
   D-Galacturonate [extracellular space] <=> D-Galacturonate [periplasm]
   Genes: ACSCB3_RS28595

48. D-glucuronat transport via diffusion (extracellular to periplasm) (GLCURtex)
   D-Glucuronate [extracellular space] <=> D-Glucuronate [periplasm]
   Genes: ACSCB3_RS28595

49. Glycerol transport via diffusion (extracellular to periplasm) (GLYCtex)
   Glycerol [extracellular space] <=> Glycerol [periplasm]
   Genes: ACSCB3_RS28595

50. Glycine transport via diffusion (extracellular to periplasm) (GLYtex)
   Glycine [extracellular space] <=> Glycine [periplasm]

51. GMP transport via diffusion (extracellular to periplasm) (GMPtex)
   GMP [extracellular space] <=> GMP [periplasm]

52. Guanosine transport via diffusion (extracellular to periplasm) (GSNtex)
   Guanosine [extracellular space] <=> Guanosine [periplasm]

53. H2O transport via diffusion (extracellular to periplasm) (H2Otex)
   H2O [extracellular space] <=> H2O [periplasm]
   Genes: ACSCB3_RS28595 (can also be spontaneous)

54. Hydrogen transport via diffusion (extracellular to periplasm) (H2tex)
   H2 [extracellular space] <=> H2 [periplasm]
   Genes: ACSCB3_RS28595

55. L-histidine transport via diffusion (extracellular to periplasm) (HIStex)
   L-Histidine [extracellular space] <=> L-Histidine [periplasm]

56. Proton transport via diffusion (extracellular to periplasm) (Htex)
   H+ [extracellular space] <=> H+ [periplasm]
   Genes: ACSCB3_RS28595

57. Hypoxanthine transport via diffusion (extracellular to periplasm) (HYXNtex)
   Hypoxanthine [extracellular space] <=> Hypoxanthine [periplasm]
   Genes: ACSCB3_RS28595

58. Citrate transport via diffusion extracellular to periplasm (ICITtex)
   Isocitrate [extracellular space] <=> Isocitrate [periplasm]

59. L-isoleucine transport via diffusion (extracellular to periplasm) (ILEtex)
   L-Isoleucine [extracellular space] <=> L-Isoleucine [periplasm]
   Genes: ACSCB3_RS28595

60. IMP transport via diffusion (extracellular to periplasm) (IMPtex)
   IMP [extracellular space] <=> IMP [periplasm]

61. Inositol transport via diffusion (extracellular to periplasm) (INSTtex)
   Myo-Inositol [extracellular space] <=> Myo-Inositol [periplasm]

62. Isethionate transport via diffusion (extracellular to periplasm) (ISETACtex)
   Isethionic acid [extracellular space] <=> Isethionic acid [periplasm]
   Genes: ACSCB3_RS28595

63. Potassium transport via diffusion (extracellular to periplasm) (Ktex)
   Potassium [extracellular space] <=> Potassium [periplasm]
   Genes: ACSCB3_RS28595

64. L-leucine transport via diffusion (extracellular to periplasm) (LEUtex)
   L-Leucine [extracellular space] <=> L-Leucine [periplasm]
   Genes: ACSCB3_RS28595

65. L-lysine transport via diffusion (extracellular to periplasm) (LYStex)
   L-Lysine [extracellular space] <=> L-Lysine [periplasm]
   Genes: ACSCB3_RS28595

66. Malate transport via diffusion (extracellular to periplasm) (MALtex)
   L-Malate [extracellular space] <=> L-Malate [periplasm]

67. Methanol transport via diffusion (extracellular to periplasm) (MEOHtex)
   Methanol [extracellular space] <=> Methanol [periplasm]
   Genes: ACSCB3_RS28595

68. Magnesium (Mg+2) transport via diffusion (extracellular to periplasm) (MG2tex)
   Magnesium [extracellular space] <=> Magnesium [periplasm]
   Genes: ACSCB3_RS28595

69. S-methyl-L-methionine transport via diffusion (extracellular to periplasm) (MMETtex)
   S-Methyl-L-methionine [extracellular space] <=> S-Methyl-L-methionine [periplasm]

70. Manganese (Mn+2) transport via diffusion (extracellular to periplasm) (MNtex)
   Mn2+ [extracellular space] <=> Mn2+ [periplasm]
   Genes: ACSCB3_RS28595

71. Methanesulfonate transport via diffusion (extracellular to periplasm) (MSO3tex)
   Methanesulfonate [extracellular space] <=> Methanesulfonate [periplasm]
   Genes: ACSCB3_RS28595

72. Sodium transport via diffusion (extracellular to periplasm) (NAtex)
   Sodium [extracellular space] <=> Sodium [periplasm]
   Genes: ACSCB3_RS28595

73. Ammonia transport via diffusion (extracellular to periplasm) (NH4tex)
   Ammonium [extracellular space] <=> Ammonium [periplasm]
   Genes: ACSCB3_RS28595 (can also be spontaneous)

74. Nickel transport via diffusion (extracellular to periplasm) (NI2tex)
   Nickel [extracellular space] <=> Nickel [periplasm]
   Genes: ACSCB3_RS28595

75. Nitrite transport via diffusion (extracellular to periplasm) (NO2tex)
   Nitrite [extracellular space] <=> Nitrite [periplasm]
   Genes: ACSCB3_RS28595

76. Nitrate transport via diffusion (extracellular to periplasm) (NO3tex)
   Nitrate [extracellular space] <=> Nitrate [periplasm]
   Genes: ACSCB3_RS28595

77. Oxaloacetate transport via diffusion extracellular to periplasm (OAAtex), EC 5.3.2.2
   Oxaloacetate [extracellular space] <=> Oxaloacetate [periplasm]

78. Octanoate transport via diffusion (extracellular to periplasm) (OCTAtex)
   Octanoate (n-C8:0) [extracellular space] <=> Octanoate (n-C8:0) [periplasm]

79. Orotate transport via diffusion (extracellular to periplasm) (OROTtex)
   Orotate [extracellular space] <=> Orotate [periplasm]

80. Phosphate transport via diffusion (extracellular to periplasm) (PItex)
   Phosphate [extracellular space] <=> Phosphate [periplasm]
   Genes: ACSCB3_RS28595

81. Propionate transport via diffusion (PPAtex)
   Propionate (n-C3:0) [extracellular space] <=> Propionate (n-C3:0) [periplasm]
   Genes: ACSCB3_RS28595

82. L-Prolinylglycine transport via diffusion (extracellular to periplasm) (PROGLYtex)
   L-Prolinylglycine [extracellular space] <=> L-Prolinylglycine [periplasm]

83. Putrescine transport via diffusion (extracellular to periplasm) (PTRCtex)
   Putrescine [extracellular space] <=> Putrescine [periplasm]

84. Pyruvate transport via diffusion (extracellular to periplasm) (PYRtex)
   Pyruvate [extracellular space] <=> Pyruvate [periplasm]
   Genes: ACSCB3_RS28595

85. Raffinose transport transport via diffusion extracellular to periplasm (RAFFtex)
   Raffinose [extracellular space] <=> Raffinose [periplasm]
   Genes: WP_013003317.1

86. Ribose transport via diffusion (extracellular to periplasm) (RIBtex)
   D-Ribose [extracellular space] <=> D-Ribose [periplasm]

87. Salicin transport transport via diffusion extracellular to periplasm (SALCNtex)
   Salicin [extracellular space] <=> Salicin [periplasm]
   Genes: WP_013003317.1

88. Shikimate transport via diffusion (extracellular to periplasm) (SKMtex)
   Shikimate [extracellular space] <=> Shikimate [periplasm]

89. Sulfate transport via diffusion (extracellular to periplasm) (SO4tex)
   Sulfate [extracellular space] <=> Sulfate [periplasm]
   Genes: ACSCB3_RS28595

90. Succinate transport via diffusion (extracellular to periplasm) (SUCCtex)
   Succinate [extracellular space] <=> Succinate [periplasm]

91. Sulfoaceate transport via diffusion (extracellular to periplasm) (SULFACtex)
   Sulfoacetate [extracellular space] <=> Sulfoacetate [periplasm]
   Genes: ACSCB3_RS28595

92. D-tartrate transport via diffusion (extracellular to periplasm) (TARTRDtex)
   D-tartrate [extracellular space] <=> D-tartrate [periplasm]

93. Taurine transport via diffusion (extracellular to periplasm) (TAURtex)
   Taurine [extracellular space] <=> Taurine [periplasm]
   Genes: ACSCB3_RS28595

94. UMP transport via diffusion (extracellular to periplasm) (UMPtex)
   UMP [extracellular space] <=> UMP [periplasm]

95. L-valine transport via diffusion (extracellular to periplasm) (VALtex)
   L-Valine [extracellular space] <=> L-Valine [periplasm]
   Genes: ACSCB3_RS28595

96. XMP transport via diffusion (extracellular to periplasm) (XMPtex)
   Xanthosine 5'-phosphate [extracellular space] <=> Xanthosine 5'-phosphate [periplasm]

97. Xanthosine transport via diffusion (extracellular to periplasm) (XTSNtex)
   Xanthosine [extracellular space] <=> Xanthosine [periplasm]

98. Zinc (Zn+2) transport via diffusion (extracellular to periplasm) (Zn2tex)
   Zinc [extracellular space] <=> Zinc [periplasm]
   Genes: ACSCB3_RS28595